Oxidative phosphorylation in Pararhodobacter aggregans

Class: Energy metabolism. Proteins placed by automatic annotation (unreviewed entries).

Member: cytochrome-c oxidase (EC 7.1.1.9). Genes: ccoN (DDE23_22780, A0A2T7UKH6), ccoN (DDE23_17150, A0A2T7UNZ0), ctaD (DDE23_11210, A0A2T7US05)
  4 Fe(II)-[cytochrome c] + O2 + 8 H(+)(in) = 4 Fe(III)-[cytochrome c] + 2 H2O + 4 H(+)(out) [RHEA:11436]
Other members. Genes: ccoP (DDE23_22765, A0A2T7UKH1), ccoP (DDE23_17135, A0A2T7UNS7)
